Organism: Botrytis galanthina. Proteins placed by automatic annotation (unreviewed entries).

Member: galactokinase (EC 2.7.1.6). Genes: BGAL_0003g00310 (A0A4S8RLM5)
  alpha-D-galactose + ATP = alpha-D-galactose 1-phosphate + ADP + H(+) [RHEA:13553]
Member: UDP-glucose--hexose-1-phosphate uridylyltransferase (EC 2.7.7.12). Genes: BGAL_0080g00070 (A0A4S8RFU7)
  alpha-D-galactose 1-phosphate + UDP-alpha-D-glucose = alpha-D-glucose 1-phosphate + UDP-alpha-D-galactose [RHEA:13989]
Member: UDP-glucose 4-epimerase (EC 5.1.3.2). Genes: BGAL_0287g00160 (A0A4S8QRY6)
  UDP-alpha-D-glucose = UDP-alpha-D-galactose [RHEA:22168]

Pathway: galactose metabolism (carbohydrate metabolism) in Botrytis galanthina.
